Organism: Rhodococcus koreensis. Proteins placed by automatic annotation (unreviewed entries).

Member: purine-nucleoside phosphorylase (EC 2.4.2.1). Genes: SAMN04490239_6790 (A0A1H4XXX1)
  a purine D-ribonucleoside + phosphate = a purine nucleobase + alpha-D-ribose 1-phosphate [RHEA:19805]
Member: purine-nucleoside phosphorylase (EC 2.4.2.1). Genes: SAMN04490239_2602 (A0A1H4P660)
  a purine 2'-deoxy-D-ribonucleoside + phosphate = a purine nucleobase + 2-deoxy-alpha-D-ribose 1-phosphate [RHEA:36431]

Pathway: purine nucleoside salvage (purine metabolism) in Rhodococcus koreensis.
